AGORA2 Blautia wexlerae ERR1204036: genome-scale metabolic model of Blautia wexlerae ERR1204036 (version 2.01)
AGORA2 reconstructs the metabolism of human-associated microbes: drafts from KBase/ModelSEED refined with the DEMETER pipeline (Heinken et al. 2023, PMID 36658342).

The model has 1084 reactions, 980 metabolites and 776 genes. Metabolites by compartment: cytosol 869, extracellular space 111.

Subsystems (reactions, genes):
- Glycerophospholipid metabolism: 164, 23
- Exchange/demand reaction: 122, 116
- Transport, extracellular: 120, 118
- Fatty acid synthesis: 88, 11
- Nucleotide interconversion: 40, 36
- Cell wall biosynthesis: 30, 21
- Glycolysis/gluconeogenesis: 29, 31
- Vitamin B12 metabolism: 25, 17
- Folate metabolism: 21, 14
- Valine, leucine, and isoleucine metabolism: 20, 16
- Pyruvate metabolism: 20, 25
- Starch and sucrose metabolism: 19, 22
- Peptide metabolism: 18, 5
- NAD metabolism: 17, 15
- Pentose phosphate pathway: 17, 18
- Arginine and proline metabolism: 16, 25
- Terpenoid backbone biosynthesis: 14, 9
- Ubiquinone and other terpenoid-quinone biosynthesis: 13, 1
- Glycine, serine, alanine, and threonine metabolism: 13, 15
- Pyrimidine catabolism: 13, 8
- Fructose and mannose metabolism: 13, 16
- Aminosugar metabolism: 12, 12
- Methionine and cysteine metabolism: 12, 13
- Pyrimidine synthesis: 12, 19
- Purine synthesis: 11, 10
- Histidine metabolism: 11, 11
- Vitamin B6 metabolism: 10, 5
- Purine catabolism: 10, 12
- Vitamin B2 metabolism: 10, 13
- Phenylalanine metabolism: 10, 15
- Citric acid cycle: 10, 9
- Pentose and glucuronate interconversions: 9, 9
- CoA synthesis: 9, 7
- Thiamine metabolism: 9, 12
- Urea cycle: 8, 8
- Tryptophan metabolism: 8, 7
- Alanine and aspartate metabolism: 7, 7
- Lysine metabolism: 6, 8
- Plant polysaccharide degradation: 6, 11
- Reactions with no subsystem: 6, 15
- Wood-Ljungdahl Pathway: 6, 0
- Heme synthesis: 5, 5
- Glyoxylate and dicarboxylate metabolism: 5, 9
- Glutamate metabolism: 5, 10
- Propanoate metabolism: 4, 8
- Beta-alanine metabolism: 4, 2
- Nucleotide salvage pathway: 4, 3
- Biotin metabolism: 4, 9
- Cholesterol metabolism: 4, 3
- Galactose metabolism: 4, 7
- Unassigned: 4, 4
- Sulfur metabolism: 3, 7
- Inositol phosphate metabolism: 3, 1
- Tyrosine metabolism: 3, 4
- Fatty acid oxidation: 2, 2
- Glutathione metabolism: 2, 5
- Nucleotide sugar metabolism: 2, 4
- Lipopolysaccharide biosynthesis: 2, 3
- tRNA Charging: 2, 2
- Benzoate degradation: 1, 1
- Methane metabolism: 1, 3
- Tetrahydrobiopterin metabolism: 1, 1
- Squalene and cholesterol synthesis: 1, 1
- Nitrogen metabolism: 1, 1
- Oxidative phosphorylation: 1, 1
- Selenoamino acid metabolism: 1, 1
- ROS detoxification: 1, 5